UDP-alpha-D-glucuronate biosynthesis in Caenorhabditis tropicalis

Class: Nucleotide-sugar biosynthesis. Proteins placed by automatic annotation (unreviewed entries).

Sub-pathway: UDP-alpha-D-glucuronate from UDP-alpha-D-glucose
Step 1 of 1: UDP-glucose 6-dehydrogenase (EC 1.1.1.22). Genes: A0A1I7U745
  UDP-alpha-D-glucose + 2 NAD(+) + H2O = UDP-alpha-D-glucuronate + 2 NADH + 3 H(+) [RHEA:23596]
